4 hydroxyphenylacetate catabolism in Labilibacter marinus Y11
Subsystem of EMBL GEMs Labilibacter marinus Y11, a genome-scale metabolic model of Labilibacter marinus Y11. It holds 6 reactions and 2 genes.
The model file names no subsystems; reactions are grouped by the subsystem or pathway that their identifiers have in BiGG, VMH, KEGG or MetaCyc, so a group may be only a fragment of its pathway.

- FADH2 + O2 + 4-Hydroxyphenylacetate -> FAD + H2O + 3-4-Dihydroxyphenylacetate in the cytosol. 4 hydroxyphenylacetate 3 monooxygenase FADH2 (EC 1.14.14.9), encoded by WP_066632159.1.
- O2 + 3-4-Dihydroxyphenylacetate -> H+ + 2-Hydroxy-5-carboxymethylmuconate-Semialdehyde in the cytosol. 3 4 dihydroxyphenylacetate 2 3 dioxygenase (EC 1.13.11.15), no gene assigned.
- H2O + NAD+ + 2-Hydroxy-5-carboxymethylmuconate-Semialdehyde -> 2 H+ + NADH + 5-Carboxymethyl-2-hydroxymuconate in the cytosol. 4 carboxy 2 hydroxymuconate 6 semialdehyde dehydrogenase (EC 1.2.1.60), no gene assigned.
- H+ + 5-Carboxy-2-oxohept-3-enedioate -> CO2 + 2-Hydroxyhepta-2-4-dienedioate in the cytosol. 5 carboxy 2 oxohept 3 enedioate decarboxylation, encoded by WP_066629543.1.
- H2O + 2-Hydroxyhepta-2-4-dienedioate -> 4-Hydroxy-2-ketopimelate in the cytosol. 2hh24dd hydratase, no gene assigned.
- 4-Hydroxy-2-ketopimelate -> Pyruvate + Succinic semialdehyde in the cytosol. 4h2kpi Lyase (EC 4.1.2.52), no gene assigned.

Genes: WP_066632159.1, WP_066629543.1